Methionine and cysteine metabolism in Propionibacterium avidum ATCC 25577
Subsystem of AGORA2 Propionibacterium avidum ATCC 25577, a genome-scale metabolic model of Propionibacterium avidum ATCC 25577, version 2.01. It holds 21 reactions and 27 genes.
Reactions are grouped by the subsystem they have in other AGORA2 strains.

- Acetyl-CoA + L-homoserine <-> O-Acetyl-L-homoserine + CoA in the cytoplasm. homoserine O-trans-acetylase (EC 2.3.1.31), encoded by 997355.3.1712.peg or 997355.3.1713.peg.
- O-Acetyl-L-homoserine + L-cysteine -> Acetate + L-cystathionine + H+ in the cytoplasm. O-Acetyl-L-homoserine succinate-lyase (adding cysteine) (EC 2.5.1.48), encoded by 997355.3.1416.peg.
- O-Acetyl-L-serine + Reduced thioredoxin + thiosulfate(2-) <-> Acetate + L-cysteine + H+ + Sulfite + Oxidized thioredoxin in the cytoplasm. cysteine synthase (Thiosulfate) (EC 2.5.1.47), encoded by HMPREF9153_RS09660.
- L-cysteine + H2O -> Hydrogen sulfide + Ammonium + Pyruvate in the cytoplasm. Cysteine Desulfhydrase (EC 4.4.1.1), encoded by WP_036979822.1.
- O-Acetyl-L-serine + Hydrogen sulfide -> Acetate + L-cysteine + H+ in the cytoplasm. cysteine synthase (EC 2.5.1.47), encoded by 997355.3.1968_5.peg.
- L-cysteine + O-Succinyl-L-homoserine <-> L-cystathionine + H+ + Succinate in the cytoplasm. O-succinylhomoserine lyase reversible (EC 4.2.99.9), encoded by HMPREF9153_RS06915 or WP_004810638.1.
- L-cystathionine + H2O -> L-homocysteine + Ammonium + Pyruvate in the cytoplasm. cystathionine b-lyase (EC 4.4.1.8), encoded by 997355.3.844_11.peg.
- L-homocysteine + L-serine -> L-cystathionine + H2O in the cytoplasm. Cystathionine Beta-Synthase (EC 4.2.1.22), encoded by 997355.3.1968_5.peg.
- 5-Methyltetrahydrofolate + L-homocysteine -> H+ + L-methionine + 5,6,7,8-Tetrahydrofolate in the cytoplasm. Methionine Synthase (EC 2.1.1.13), encoded by 997355.3.1726.peg.
- ATP + H2O + L-methionine -> S-Adenosyl-L-methionine + phosphate + Diphosphate in the cytoplasm. Methionine Adenosyltransferase (EC 2.5.1.6), encoded by HMPREF9153_RS00325 or HMPREF9153_RS08515.
- S-Adenosyl-L-methionine + 3-O-Methylmyricetin <-> S-Adenosyl-L-homocysteine + H+ + 3,5-O-Dimethylmyricetin in the cytoplasm. S-adenosyl-L-methionine:myricetin O-methyltransferase, encoded by WP_004809116.1.
- S-Adenosyl-L-homocysteine + H2O <-> Adenine + S-Ribosyl-L-homocysteine in the cytoplasm. S-adenosylhomocysteine nucleosidase reversible (EC 3.2.2.9), encoded by HMPREF9153_RS08990 and (HMPREF9153_RS08990 or WP_036901813.1).
- S-Ribosyl-L-homocysteine -> 4,5-dihydroxy-2,3-pentanedione + L-homocysteine in the cytoplasm. S-ribosylhomocysteine cleavage enzyme (EC 4.4.1.21), encoded by WP_023032399.1 or HMPREF9153_RS07175.
- 3 S-Adenosyl-L-methionine <-> 3 5-Methylthioadenosine + 4 H+ + Nicotianamine in the cytoplasm. S-adenosyl-L-methionine:S-adenosyl-L-methionine 3-amino-3-carboxypropyltransferase, encoded by HMPREF9153_RS09660.
- L-Methionine Sulfoxide + Reduced thioredoxin <-> H2O + L-methionine + Oxidized thioredoxin in the cytoplasm. L-methionine-S-oxide reductase, reversible (EC 1.8.4.13, 1.8.4.14), encoded by HMPREF9153_RS11420.
- H2O + O-Succinyl-L-homoserine <-> 2-Oxobutanoate + H+ + Ammonium + Succinate in the cytoplasm. O-succinylhomoserine lyase (elimination), reversible (EC 4.2.99.9), encoded by HMPREF9153_RS06915 or WP_004810638.1.
- 3-mercaptopyruvate + Sulfite -> Pyruvate + thiosulfate(2-) in the cytoplasm. 3-Mercaptopyruvate:Cyanide Sulfurtransferase (EC 2.8.1.2), encoded by HMPREF9153_RS00025.
- 3-Mercaptolactate + NAD+ <-> H+ + 3-mercaptopyruvate + NADH in the cytoplasm. 3-Mercaptolactate:NAD+ Oxidoreductase (EC 1.1.1.27), encoded by HMPREF9153_RS02795 or HMPREF9153_RS02790 or HMPREF9153_RS10025 or WP_023032573.1.
- hydrogen cyanide + 3-mercaptopyruvate -> H+ + Pyruvate + thiocyanate in the cytoplasm. 3-Mercaptopyruvate Sulfurtransferase (EC 2.8.1.2), encoded by HMPREF9153_RS00025.
- Acetyl-CoA + L-serine -> O-Acetyl-L-serine + CoA in the cytoplasm. Serine acetyltransferase (EC 2.3.1.30), encoded by 997355.3.1147_3.peg or 997355.3.371_1.peg or 997355.3.840_4.peg.
- L-serine -> Ammonium + Pyruvate in the cytoplasm. L-Serine Ammonia-Lyase Ec:4.3.1.17, encoded by HMPREF9153_RS06965 and HMPREF9153_RS06965.